A KEGG organism pathway
Organism: Rhinopithecus roxellana (golden snub-nosed monkey) (Eukaryotes > Animals > Mammals > Primates)
The steps and any description are KEGG's general ones. This genome's genes are matched to them by orthology.

## Interactions and regulation (reference wiring, genes placed by orthology)
* Key: -> activation, -| inhibition, => induced expression, =| repressed expression, --- binding, -+- dissociation, ..> indirect effect, -/- lost interaction, ... state change.
* GSK3B -| CCND1/CCND2/CCND3 (phosphorylation)
* the complex of RBL1 + E2F4/E2F5 + TFDP2 group (TFDP2, 104671369 [TFDP1], 115892000 [TFDP1], 115894564 [TFDP1], 115895835 [TFDP1]) =| MYC
* MYC -| ZBTB17
* ZBTB17 => CDKN2B
* CDKN2B -| the complex of CDK4/CDK6 + CCND1/CCND2/CCND3
* the complex of CDK4/CDK6 + CCND1/CCND2/CCND3 -| RBL1/RBL2; RB1 (phosphorylation)
* RBL1/RBL2 -+- the complex of TFDP2 group + E2F4/E2F5
* RB1 -+- the complex of TFDP2 group + E2F1/E2F2/E2F3
* the complex of TFDP2 group + E2F1/E2F2/E2F3 => CCNE1/CCNE2
* the complex of SMAD4 + SMAD2/SMAD3 => CDKN2B; CDKN1A
* the complex of SMAD4 + SMAD2/SMAD3 =| MYC
* CDKN1A -| the complex of CDK4/CDK6 + CCND1/CCND2/CCND3; the complex of CDK2 + CCNE1/CCNE2; the complex of CDK2 + CCNA2/CCNA1
* the complex of CDK2 + CCNE1/CCNE2 -| CDKN1B/CDKN1C; RB1 (phosphorylation)
* CDKN1B/CDKN1C --- the complex of CDK4/CDK6 + CCND1/CCND2/CCND3
* CDKN1B/CDKN1C -| the complex of CDK2 + CCNA2/CCNA1
* the complex of CDK2 + CCNA2/CCNA1 -| CDC6; RB1; E2F1/E2F2/E2F3; FZR1 (phosphorylation)
* TGFB1/TGFB2/TGFB3 -> SMAD2/SMAD3 (indirect effect)
* the complex of SKP1 group (SKP1, CUL1, RBX1, 104677263 [SKP1]) + SKP2 -| CDKN1B/CDKN1C; CDKN1A (ubiquitination)
* CDKN2A -| MDM2
* MDM2 -| RB1; TP53
* TP53 => CDKN1A; GADD45G/GADD45A/GADD45B; SFN
* GADD45G/GADD45A/GADD45B -> PCNA
* GADD45G/GADD45A/GADD45B -| CCNB1/CCNB2/CCNB3
* PCNA -| the complex of CDK4/CDK6 + CCND1/CCND2/CCND3
* SFN -| CCNB1/CCNB2/CCNB3
* CREBBP/EP300 -> TP53
* PRKDC -> TP53 (phosphorylation)
* ATM/ATR -> TP53; CHEK1/CHEK2 (phosphorylation)
* CHEK1/CHEK2 -> TP53 (phosphorylation)
* CHEK1/CHEK2 -| CDC25A; CDC25B/CDC25C (phosphorylation)
* CDC25A -> CDK4/CDK6; CDK2; CDK1 (dephosphorylation)
* CDC25B/CDC25C -> CDK1 (dephosphorylation)
* TTK -> MAD1L1 (phosphorylation)
* MAD1L1 -> MAD2L1/MAD2L2
* CDKN2A -| the complex of CDK4/CDK6 + CCND1/CCND2/CCND3
* CDKN2C -| the complex of CDK4/CDK6 + CCND1/CCND2/CCND3
* CDKN2D -| the complex of CDK4/CDK6 + CCND1/CCND2/CCND3
* BUB1 --- BUB3
* YWHAZ group (YWHAZ, YWHAQ, YWHAB, YWHAE, YWHAH, YWHAG, 115893879 [YWHAB_Q_Z]) --- CDC25B/CDC25C
* the complex of BUB1B + MAD2L1/MAD2L2 + BUB3 -| ANAPC1 group (ANAPC1, ANAPC2, CDC27, ANAPC4, ANAPC5, CDC16, ANAPC7, CDC23, ANAPC10, ANAPC11, CDC26, ANAPC13, ANAPC15, ANAPC16, 104679571 [APC3])
* the complex of CDC20 + ANAPC1 group -| PTTG2/PTTG1 (ubiquitination)
* the complex of CDC20 + ANAPC1 group -> the complex of FZR1 + ANAPC1 group (indirect effect)
* PTTG2/PTTG1 -| ESPL1
* ESPL1 -| the complex of SMC3 + STAG2/STAG1 + RAD21 + SMC1A/SMC1B
* the complex of FZR1 + ANAPC1 group -| PLK1 (ubiquitination)
* PLK1 -> CDC25B/CDC25C (phosphorylation)
* PLK1 -| PKMYT1 (phosphorylation)
* PKMYT1 -| CDK1 (phosphorylation)
* the complex of CDK7 + CCNH -> CDK1; CDK2 (phosphorylation)
* the complex of CDK1 + CCNA2/CCNA1 phosphorylates RB1
* the complex of CDK1 + CCNB1/CCNB2/CCNB3 -> PLK1 (phosphorylation)
* the complex of SKP1 group + SKP2 -| the complex of CDK2 + CCNE1/CCNE2 (ubiquitination)
* ABL1 --- RB1
* HDAC1/HDAC2/104677352 [HDAC1_2] --- RB1
* WEE2/WEE1 -| CDK1 (phosphorylation)
* the complex of FBXO5 + ANAPC1 group -| FZR1
* CDC14A group (CDC14A, CDC14C, 104658187 [CDC14], 115893891 [CDC14]) -> the complex of FZR1 + ANAPC1 group (dephosphorylation)
* TP53 =| CDKN1A
* CDKN1A -| FBXO5 (indirect effect)

## Genes
* CHEK1 (104653937): serine/threonine-protein kinase Chk1 isoform X1 [K02216; EC 2.7.11.1]
* NDC80 (104654116): kinetochore protein NDC80 homolog [K11547]
* CDKN2B (104654271): cyclin-dependent kinase 4 inhibitor B [K04685]
* CDKN2A (104654275): cyclin-dependent kinase inhibitor 2A isoform X1 [K06621]
* MAD2L2 (104654352): mitotic spindle assembly checkpoint protein MAD2B [K13728]
* PPP2R5C (104654440): serine/threonine-protein phosphatase 2A 56 kDa regulatory subunit gamma isoform isoform X1 [K11584]
* WAPL (104654592): wings apart-like protein homolog isoform X1 [K25163]
* DBF4B (104654724): protein DBF4 homolog B [K06629]
* HDAC1 (104654770): histone deacetylase 1 [K06067; EC 3.5.1.98]
* E2F3 (104654803): transcription factor E2F3 isoform X1 [K06620]
* ANAPC11 (104654968): anaphase-promoting complex subunit 11 [K03358]
* CDC6 (104655109): cell division control protein 6 homolog isoform X3 [K02213]
* STAG2 (104655197): cohesin subunit SA-2 isoform X1 [K06671]
* CCNH (104655277): cyclin-H isoform X1 [K06634]
* ORC6 (104655429): origin recognition complex subunit 6 [K02608]
* ESCO1 (104655461): N-acetyltransferase ESCO1 isoform X1 [K11268; EC 2.3.1.-]
* ORC4 (104655488): origin recognition complex subunit 4 isoform X1 [K02606]
* E2F4 (104655647): transcription factor E2F4 [K04682]
* RBL1 (104655806): retinoblastoma-like protein 1 isoform X1 [K04681]
* CDT1 (104656048): DNA replication factor Cdt1 [K10727]
* E2F2 (104656129): LOW QUALITY PROTEIN: transcription factor E2F2 [K09389]
* CCNE1 (104656155): G1/S-specific cyclin-E1 isoform X1 [K06626]
* GADD45G (104656307): growth arrest and DNA damage-inducible protein GADD45 gamma [K04402]
* CDC45 (104656678): cell division control protein 45 homolog isoform X1 [K06628]
* MCM2 (104656947): DNA replication licensing factor MCM2 [K02540; EC 5.6.2.3]
* HDAC2 (104657112): histone deacetylase 2 isoform X1 [K06067; EC 3.5.1.98]
* GADD45A (104657306): growth arrest and DNA damage-inducible protein GADD45 alpha [K04402]
* BUB3 (104657617): mitotic checkpoint protein BUB3 isoform X2 [K02180]
* MCM4 (104657633): DNA replication licensing factor MCM4 [K02212; EC 5.6.2.3]
* PRKDC (104657634): DNA-dependent protein kinase catalytic subunit isoform X1 [K06642; EC 2.7.11.1]
* SMAD2 (104657832): mothers against decapentaplegic homolog 2 [K04500]
* 104658187: dual specificity protein phosphatase CDC14B isoform X8 [K06639; EC 3.1.3.16, 3.1.3.48]
* FBXO5 (104658229): F-box only protein 5 isoform X2 [K10292]
* RBL2 (104658250): retinoblastoma-like protein 2 [K16332]
* PLK1 (104658253): serine/threonine-protein kinase PLK1 [K06631; EC 2.7.11.21]
* MDM2 (104658667): E3 ubiquitin-protein ligase Mdm2 isoform X1 [K06643; EC 2.3.2.27]
* CCND2 (104658979): G1/S-specific cyclin-D2 [K10151]
* CHEK2 (104658998): serine/threonine-protein kinase Chk2 isoform X1 [K06641; EC 2.7.11.1]
* 104659224: shugoshin-like 1 [K11580]
* 104659656: kinetochore scaffold 1 [K11542]
* BUB1B (104659672): mitotic checkpoint serine/threonine-protein kinase BUB1 beta isoform X1 [K06637; EC 2.7.11.1]
* WEE2 (104659708): wee1-like protein kinase 2 [K06632; EC 2.7.11.1]
* PPP2CA (104659809): serine/threonine-protein phosphatase 2A catalytic subunit alpha isoform [K04382; EC 3.1.3.16]
* SKP1 (104659810): S-phase kinase-associated protein 1 [K03094]
* E2F1 (104660298): transcription factor E2F1 [K17454]
* CCNE2 (104660331): G1/S-specific cyclin-E2 isoform X2 [K06626]
* YWHAH (104660365): 14-3-3 protein eta [K16198]
* ATM (104660482): serine-protein kinase ATM isoform X1 [K04728; EC 2.7.11.1]
* ABL1 (104660552): tyrosine-protein kinase ABL1 isoform X1 [K06619; EC 2.7.10.2]
* ANAPC10 (104660768): anaphase-promoting complex subunit 10 [K03357]
* TP53 (104661662): cellular tumor antigen p53 [K04451]
* AURKB (104661685): aurora kinase B isoform X2 [K11479; EC 2.7.11.1]
* CCNA2 (104661791): cyclin-A2 [K06627]
* SKP2 (104662024): S-phase kinase-associated protein 2 isoform X1 [K03875]
* ANAPC4 (104662078): anaphase-promoting complex subunit 4 isoform X1 [K03351]
* TGFB2 (104662252): transforming growth factor beta-2 proprotein isoform X1 [K13376]
* CDC27 (104662521): cell division cycle protein 27 homolog isoform X1 [K03350]
* SMAD3 (104662580): mothers against decapentaplegic homolog 3 isoform X2 [K23605]
* RB1 (104662760): retinoblastoma-associated protein [K06618]
* CDCA5 (104662833): sororin [K17390]
* PPP2R5B (104662840): serine/threonine-protein phosphatase 2A 56 kDa regulatory subunit beta isoform [K11584]
* MCM3 (104663058): DNA replication licensing factor MCM3 isoform X1 [K02541; EC 5.6.2.3]
* SMC1A (104663372): structural maintenance of chromosomes protein 1A [K06636]
* STAG1 (104663564): cohesin subunit SA-1 isoform X1 [K06671]
* ANAPC13 (104663569): anaphase-promoting complex subunit 13 isoform X2 [K12456]
* MAD2L1 (104663595): mitotic spindle assembly checkpoint protein MAD2A [K02537]
* CDK1 (104663679): cyclin-dependent kinase 1 [K02087; EC 2.7.11.22, 2.7.11.23]
* PTTG2 (104664346): LOW QUALITY PROTEIN: securin-2 [K06635]
* MAD1L1 (104664955): mitotic spindle assembly checkpoint protein MAD1 isoform X2 [K06679]
* ANAPC15 (104665156): anaphase-promoting complex subunit 15 isoform X1 [K25228]
* PDS5B (104665288): sister chromatid cohesion protein PDS5 homolog B isoform X1 [K11267]
* MCM6 (104665426): DNA replication licensing factor MCM6 [K02542; EC 5.6.2.3]
* FZR1 (104665446): fizzy-related protein homolog isoform X1 [K03364]
* SMC1B (104665624): structural maintenance of chromosomes protein 1B isoform X1 [K06636]
* SGO1 (104665705): shugoshin 1 isoform X2 [K11580]
* 104665985: sororin [K17390]
* ANAPC5 (104666274): anaphase-promoting complex subunit 5 isoform X1 [K03352]
* CUL1 (104667014): cullin-1 [K03347]
* CCND3 (104667309): G1/S-specific cyclin-D3 isoform X1 [K10152]
* PPP2R5D (104667330): serine/threonine-protein phosphatase 2A 56 kDa regulatory subunit delta isoform [K11584]
* MAD2L1BP (104667359): MAD2L1-binding protein [K26093]
* PTTG1 (104667496): securin [K06635]
* SMC3 (104667769): structural maintenance of chromosomes protein 3 [K06669]
* CDC7 (104667810): cell division cycle 7-related protein kinase [K02214; EC 2.7.11.1]
* CDC26 (104667867): anaphase-promoting complex subunit CDC26 [K03359]
* DBF4 (104668037): protein DBF4 homolog A isoform X1 [K06629]
* ZBTB17 (104668148): zinc finger and BTB domain-containing protein 17 isoform X2 [K10500]
* PPP2CB (104668221): serine/threonine-protein phosphatase 2A catalytic subunit beta isoform [K04382; EC 3.1.3.16]
* CDKN1B (104668343): cyclin-dependent kinase inhibitor 1B isoform X1 [K06624]
* TRIP13 (104668704): pachytene checkpoint protein 2 homolog [K22399]
* CDC20 (104669028): cell division cycle protein 20 homolog [K03363]
* ORC1 (104669164): origin recognition complex subunit 1 [K02603]
* PPP2R5A (104669493): serine/threonine-protein phosphatase 2A 56 kDa regulatory subunit alpha isoform [K11584]
* ANAPC2 (104669632): anaphase-promoting complex subunit 2 isoform X1 [K03349]
* ANAPC16 (104669939): anaphase-promoting complex subunit 16 [K25229]
* NIPBL (104670208): nipped-B-like protein isoform X1 [K06672]
* YWHAE (104670310): 14-3-3 protein epsilon isoform X1 [K06630]
* ORC2 (104670446): origin recognition complex subunit 2 [K02604]
* CDKN2D (104670470): cyclin-dependent kinase 4 inhibitor D [K06623]
* ESPL1 (104670601): separin [K02365; EC 3.4.22.49]
* YWHAZ (104670827): 14-3-3 protein zeta/delta [K16197]
* CCNB2 (104670890): G2/mitotic-specific cyclin-B2 isoform X1 [K21770]
* CDC25A (104671299): M-phase inducer phosphatase 1 isoform X1 [K06645; EC 3.1.3.48]
* CDC16 (104671361): cell division cycle protein 16 homolog isoform X1 [K03353]
* 104671369: transcription factor Dp-1 isoform X1 [K04683]
* GADD45B (104671382): growth arrest and DNA damage-inducible protein GADD45 beta [K04402]
* HDAC8 (104671474): histone deacetylase 8 isoform X1 [K11405; EC 3.5.1.98]
* CREBBP (104672289): CREB-binding protein isoform X1 [K04498; EC 2.3.1.48]
* PKMYT1 (104672324): membrane-associated tyrosine- and threonine-specific cdc2-inhibitory kinase isoform X1 [K06633; EC 2.7.11.1]
* BUB1 (104672448): mitotic checkpoint serine/threonine-protein kinase BUB1 [K02178; EC 2.7.11.1]
* PPP2R1A (104672685): serine/threonine-protein phosphatase 2A 65 kDa regulatory subunit A alpha isoform [K03456]
* CDKN2C (104672737): cyclin-dependent kinase 4 inhibitor C [K06622]
* DDX11 (104672831): ATP-dependent DNA helicase DDX11 isoform X7 [K11273; EC 5.6.2.7]
* SMAD4 (104672916): mothers against decapentaplegic homolog 4 [K04501]
* CDC14A (104673256): dual specificity protein phosphatase CDC14A isoform X1 [K06639; EC 3.1.3.16, 3.1.3.48]
* EP300 (104673260): histone acetyltransferase p300 [K04498; EC 2.3.1.48]
* RBX1 (104673455): E3 ubiquitin-protein ligase RBX1 isoform X1 [K03868; EC 2.3.2.32]
* MCM7 (104673596): DNA replication licensing factor MCM7 isoform X1 [K02210; EC 5.6.2.3]
* CDK2 (104673700): cyclin-dependent kinase 2 [K02206; EC 2.7.11.22]
* PPP2R5E (104673923): serine/threonine-protein phosphatase 2A 56 kDa regulatory subunit epsilon isoform isoform X1 [K11584]
* 104673941: N-acetyltransferase [K11268; EC 2.3.1.-]
* TFDP2 (104674064): transcription factor Dp-2 isoform X1 [K09392]
* TICRR (104674348): treslin [K26117]
* PCNA (104674579): proliferating cell nuclear antigen [K04802]
* CDC25B (104674594): M-phase inducer phosphatase 2 isoform X2 [K05866; EC 3.1.3.48]
* MYC (104674798): myc proto-oncogene protein [K04377]
* ANAPC7 (104674806): anaphase-promoting complex subunit 7 isoform X1 [K03354]
* 104675079: sororin [K17390]
* YWHAQ (104675211): 14-3-3 protein theta [K16197]
* CCNB1 (104675626): G2/mitotic-specific cyclin-B1 [K05868]
* CDK7 (104675629): cyclin-dependent kinase 7 isoform X1 [K02202; EC 2.7.11.22, 2.7.11.23]
* SFN (104675742): 14-3-3 protein sigma [K06644]
* ORC5 (104675825): origin recognition complex subunit 5 [K02607]
* TGFB1 (104676086): transforming growth factor beta-1 proprotein isoform X2 [K13375]
* MTBP (104676600): mdm2-binding protein [K26116]
* E2F5 (104676866): transcription factor E2F5 isoform X1 [K04682]
* CDKN1C (104677152): cyclin-dependent kinase inhibitor 1C isoform X1 [K09993]
* CCND1 (104677168): G1/S-specific cyclin-D1 [K04503]
* 104677263: S-phase kinase-associated protein 1 [K03094]
* PPP2R1B (104677337): serine/threonine-protein phosphatase 2A 65 kDa regulatory subunit A beta isoform isoform X1 [K03456]
* 104677352: histone deacetylase 1-like [K06067; EC 3.5.1.98]
* TGFB3 (104677599): transforming growth factor beta-3 proprotein isoform X1 [K13377]
* CCNA1 (104677942): cyclin-A1 isoform X1 [K06627]
* YWHAB (104678862): 14-3-3 protein beta/alpha [K16197]
* PDS5A (104679074): sister chromatid cohesion protein PDS5 homolog A [K11267]
* WEE1 (104679301): LOW QUALITY PROTEIN: wee1-like protein kinase [K06632; EC 2.7.11.1]
* 104679571: LOW QUALITY PROTEIN: cell division cycle protein 27 homolog [K03350]
* ANAPC1 (104680409): anaphase-promoting complex subunit 1 [K03348]
* MAU2 (104680654): MAU2 chromatid cohesion factor homolog isoform X1 [K11266]
* RAD21 (104680782): double-strand-break repair protein rad21 homolog [K06670]
* CDC14C (104680848): dual specificity protein phosphatase CDC14C [K06639; EC 3.1.3.16, 3.1.3.48]
* GSK3B (104680990): glycogen synthase kinase-3 beta isoform X1 [K03083; EC 2.7.11.26]
* YWHAG (104681212): 14-3-3 protein gamma [K16198]
* ORC3 (104681613): origin recognition complex subunit 3 isoform X1 [K02605]
* CDC23 (104681723): cell division cycle protein 23 homolog [K03355]
* CDC25C (104681726): M-phase inducer phosphatase 3 [K05867; EC 3.1.3.48]
* TTK (104682058): dual specificity protein kinase TTK [K08866; EC 2.7.12.1]
* ATRX (104682118): transcriptional regulator ATRX isoform X1 [K10779]
* ATR (104682194): serine/threonine-protein kinase ATR isoform X1 [K06640; EC 2.7.11.1]
* CDK4 (104682344): cyclin-dependent kinase 4 [K02089; EC 2.7.11.22]
* MCM5 (104682469): DNA replication licensing factor MCM5 [K02209; EC 5.6.2.3]
* CDK6 (104682750): cyclin-dependent kinase 6 [K02091; EC 2.7.11.22]
* CDKN1A (104682880): cyclin-dependent kinase inhibitor 1 [K06625]
* 115892000: transcription factor Dp-1-like [K04683]
* 115893879: LOW QUALITY PROTEIN: uncharacterized protein LOC115893879 [K16197]
* 115893891: dual specificity protein phosphatase CDC14B-like [K06639; EC 3.1.3.16, 3.1.3.48]
* 115894564: transcription factor Dp-1-like [K04683]
* 115895835: transcription factor Dp-1-like [K04683]
* CCNB3 (115896370): G2/mitotic-specific cyclin-B3 [K21771]
* 115899663: N-acetyltransferase [K11268; EC 2.3.1.-]

This pathway is Cell cycle - Rhinopithecus roxellana (golden snub-nosed monkey).
KEGG pathway rro04110
Class: Cellular Processes > Cell growth and death

Mitotic cell cycle progression is accomplished through a reproducible sequence of events, DNA replication (S phase) and mitosis (M phase) separated temporally by gaps known as G1 and G2 phases. Cyclin-dependent kinases (CDKs) are key regulatory enzymes, each consisting of a catalytic CDK subunit and an activating cyclin subunit. CDKs regulate the cell's progression through the phases of the cell cycle by modulating the activity of key substrates. Downstream targets of CDKs include transcription factor E2F and its regulator Rb. Precise activation and inactivation of CDKs at specific points in the cell cycle are required for orderly cell division. Cyclin-CDK inhibitors (CKIs), such as p16Ink4a, p15Ink4b, p27Kip1, and p21Cip1, are involved in the negative regulation of CDK activities, thus providing a pathway through which the cell cycle is negatively regulated. Eukaryotic cells respond to DNA damage by activating signaling pathways that promote cell cycle arrest and DNA repair. In response to DNA damage, the checkpoint kinase ATM phosphorylates and activates Chk2, which in turn directly phosphorylates and activates p53 tumor suppressor protein. p53 and its transcriptional targets play an important role in both G1 and G2 checkpoints. ATR-Chk1-mediated protein degradation of Cdc25A protein phosphatase is also a mechanism conferring intra-S-phase checkpoint activation.

## Related pathways
* DNA replication; MAPK signaling pathway; Ubiquitin mediated proteolysis; Apoptosis
